L-proline biosynthesis in Chionoecetes opilio

Class: Amino-acid biosynthesis. Proteins placed by automatic annotation (unreviewed entries).

Sub-pathway: L-proline from L-glutamate 5-semialdehyde
Step 1 of 1: pyrroline-5-carboxylate reductase (EC 1.5.1.2). Genes: Pycr2 (GWK47_023108, A0A8J4XWH3)
  L-proline + NAD(+) = (S)-1-pyrroline-5-carboxylate + NADH + 2 H(+) [RHEA:14105]
  L-proline + NADP(+) = (S)-1-pyrroline-5-carboxylate + NADPH + 2 H(+) [RHEA:14109]
Step 1 of 1: pyrroline-5-carboxylate reductase (EC 1.5.1.2). Genes: PYCR2 (GWK47_018443, A0A8J4XQR4), PYCR3 (GWK47_023300, A0A8J5BU44)
  L-proline + NADP(+) = (S)-1-pyrroline-5-carboxylate + NADPH + 2 H(+) [RHEA:14109]
  L-proline + NAD(+) = (S)-1-pyrroline-5-carboxylate + NADH + 2 H(+) [RHEA:14105]

Not placed at a step:
Other members. Genes: Oat (GWK47_049444, A0A8J4Y3E5)
